L-histidine biosynthesis in Corynebacterium vitaeruminis DSM 20294

Class: Amino-acid biosynthesis. Proteins placed by automatic annotation (unreviewed entries).

Sub-pathway: L-histidine from 5-phospho-alpha-D-ribose 1-diphosphate
Step 1 of 9: ATP phosphoribosyltransferase (EC 2.4.2.17). Genes: hisG (B843_07100, W5Y1N5)
  1-(5-phospho-beta-D-ribosyl)-ATP + diphosphate = 5-phospho-alpha-D-ribose 1-diphosphate + ATP [RHEA:18473]
Step 2 of 9: phosphoribosyl-ATP diphosphatase (EC 3.6.1.31). Genes: hisE (B843_07105, W5Y0M1)
  1-(5-phospho-beta-D-ribosyl)-ATP + H2O = 1-(5-phospho-beta-D-ribosyl)-5'-AMP + diphosphate + H(+) [RHEA:22828]
Step 3 of 9: phosphoribosyl-AMP cyclohydrolase (EC 3.5.4.19); phosphoribosyl-ATP diphosphatase (EC 3.6.1.31). Genes: hisI (B843_08715, W5Y9C5)
  1-(5-phospho-beta-D-ribosyl)-5'-AMP + H2O = 1-(5-phospho-beta-D-ribosyl)-5-[(5-phospho-beta-D-ribosylamino)methylideneamino]imidazole-4-carboxamide [RHEA:20049]
  1-(5-phospho-beta-D-ribosyl)-ATP + H2O = 1-(5-phospho-beta-D-ribosyl)-5'-AMP + diphosphate + H(+) [RHEA:22828]
Step 4 of 9: 1-(5-phosphoribosyl)-5-[(5-phosphoribosylamino)methylideneamino]imidazole-4-carboxamide isomerase (EC 5.3.1.16). Genes: hisA (B843_08730, W5Y1K7)
  1-(5-phospho-beta-D-ribosyl)-5-[(5-phospho-beta-D-ribosylamino)methylideneamino]imidazole-4-carboxamide = 5-[(5-phospho-1-deoxy-D-ribulos-1-ylimino)methylamino]-1-(5-phospho-beta-D-ribosyl)imidazole-4-carboxamide [RHEA:15469]
Step 5 of 9: imidazole glycerol-phosphate synthase (EC 4.3.2.10). Genes: hisF (B843_08720, W5Y2H2)
  5-[(5-phospho-1-deoxy-D-ribulos-1-ylimino)methylamino]-1-(5-phospho-beta-D-ribosyl)imidazole-4-carboxamide + L-glutamine = D-erythro-1-(imidazol-4-yl)glycerol 3-phosphate + 5-amino-1-(5-phospho-beta-D-ribosyl)imidazole-4-carboxamide + L-glutamate + H(+) [RHEA:24793]
Step 5 of 9: imidazole glycerol-phosphate synthase (EC 4.3.2.10); glutaminase (EC 3.5.1.2). Genes: hisH (B843_08735, W5Y1Q0)
  5-[(5-phospho-1-deoxy-D-ribulos-1-ylimino)methylamino]-1-(5-phospho-beta-D-ribosyl)imidazole-4-carboxamide + L-glutamine = D-erythro-1-(imidazol-4-yl)glycerol 3-phosphate + 5-amino-1-(5-phospho-beta-D-ribosyl)imidazole-4-carboxamide + L-glutamate + H(+) [RHEA:24793]
  L-glutamine + H2O = L-glutamate + NH4(+) [RHEA:15889]
Step 6 of 9: imidazoleglycerol-phosphate dehydratase (EC 4.2.1.19). Genes: hisB (B843_08750, W5Y2M1)
  D-erythro-1-(imidazol-4-yl)glycerol 3-phosphate = 3-(imidazol-4-yl)-2-oxopropyl phosphate + H2O [RHEA:11040]
Step 7 of 9: histidinol-phosphate transaminase (EC 2.6.1.9). Genes: hisC (B843_00830, W5XX84), hisC (B843_08755, W5Y1L1)
  L-histidinol phosphate + 2-oxoglutarate = 3-(imidazol-4-yl)-2-oxopropyl phosphate + L-glutamate [RHEA:23744]
Step 8 of 9: histidinol-phosphatase (EC 3.1.3.15). Genes: B843_03930 (W5XZU5)
  L-histidinol phosphate + H2O = L-histidinol + phosphate [RHEA:14465]
Step 9 of 9: histidinol dehydrogenase (EC 1.1.1.23). Genes: hisD (B843_08760, W5Y1Q5)
  L-histidinol + 2 NAD(+) + H2O = L-histidine + 2 NADH + 3 H(+) [RHEA:20641]
